D-tagatose 6-phosphate degradation in Sulfobacillus acidophilus DSM 10332

Class: Carbohydrate metabolism. Proteins placed by automatic annotation (unreviewed entries).

Sub-pathway: D-glyceraldehyde 3-phosphate and glycerone phosphate from D-tagatose 6-phosphate
Step 1 of 2: tagatose-6-phosphate kinase (EC 2.7.1.144). Genes: Sulac_2209 (G8TTL9), rbsK (Sulac_2809, G8TYK9), Sulac_3176 (G8U1L7)
  D-tagatofuranose 6-phosphate + ATP = D-tagatofuranose 1,6-bisphosphate + ADP + H(+) [RHEA:12420]
